TRNA-queuosine biosynthesis in Prevotella nigrescens CC14M

Class: tRNA modification. Proteins placed by automatic annotation (unreviewed entries).

Member: preQ1 synthase (EC 1.7.1.13). Genes: queF (HMPREF1173_01715, V8CMF7)
  7-aminomethyl-7-carbaguanine + 2 NADP(+) = 7-cyano-7-carbaguanine + 2 NADPH + 3 H(+) [RHEA:13409]
Member: tRNA-guanosine(34) preQ1 transglycosylase (EC 2.4.2.29). Genes: tgt (HMPREF1173_00133, V8CRJ7)
  7-aminomethyl-7-carbaguanine + guanosine(34) in tRNA = 7-aminomethyl-7-carbaguanosine(34) in tRNA + guanine [RHEA:24104]
